Vitamin B6 metabolism - Desulfovibrio fairfieldensis
KEGG pathway dfi00750
Organism: Desulfovibrio fairfieldensis (Prokaryotes > Bacteria > Thermodesulfobacteriota > Desulfovibrio)
Derived from the reference map by orthology, which does not show that the pathway is active here.
Class: Metabolism > Metabolism of cofactors and vitamins

[Reactions]
* D-Ribose 5-phosphate + D-Glyceraldehyde 3-phosphate + L-Glutamine => Pyridoxal phosphate. D-Ribose 5-phosphate + D-Glyceraldehyde 3-phosphate + L-Glutamine <=> Pyridoxal phosphate + L-Glutamate + 3 H2O + Orthophosphate (R10089, EC 4.3.3.6). Catalysed by pyridoxal 5'-phosphate synthase pdxS subunit: AXF13_01615, AXF13_09700; pyridoxal 5'-phosphate synthase pdxT subunit: AXF13_01610.
* O-Phospho-4-hydroxy-L-threonine => 4-Hydroxy-L-threonine. O-Phospho-4-hydroxy-L-threonine + H2O <=> 4-Hydroxy-L-threonine + Orthophosphate (R05086, EC 4.2.3.1). Catalysed by threonine synthase: AXF13_13130.

[Modules complete in this genome]
* Pyridoxal phosphate biosynthesis, R5P + glyceraldehyde-3P + glutamine => pyridoxal-P (M00916)
